# NPSR1
Organism: Homo sapiens
Evidence: text mining, prediction, high-throughput screens or automatic expansion of pathway diagrams; not curated as such by hand
Identifier: Q6W5P4
Protein name: Neuropeptide S receptor

Text-mined or predicted regulation:
- Transcription factors without a cited paper, each regulates transcription of NPSR1: CEBPA, CTCF, EGR1, ESR1, FOS, FOXA1, GATA2, GATA3, HNF4A, STAT1, TFAP2C, TP53 [PAZAR, DoRothEA confidence D]; CLOCK, HES1 [ReMap, DoRothEA confidence D]